One subsystem of AGORA2 Blautia hansenii VPI C7 24 DSM 20583, a genome-scale metabolic model of Blautia hansenii VPI C7 24 DSM 20583, version 2.01: 10 reactions and 14 genes.

reaction | equation | compartment | EC | gene rule | PMID
N-Acetylneuraminate lyase | N-acetylneuraminate → N-acetyl-D-mannosamine + Pyruvate | cytosol | 4.1.3.3 | 537007.6.peg.2022 | -
N-Acetyl-D-Mannosamine Kinase | N-acetyl-D-mannosamine + ATP → N-acetyl-D-mannosamine 6-phosphate(2-) + ADP + H+ | cytosol | 2.7.1.60 | 537007.6.peg.2021 | -
N-acetylmannosamine 6-phosphate epimerase | N-acetyl-D-mannosamine 6-phosphate(2-) ⇌ N-acetyl-D-glucosamine 6-phosphate(2-) | cytosol | 5.1.3.9 | 537007.6.peg.2023 | -
N-Acetylglucosamine-6-Phosphate Deacetylase | N-acetyl-D-glucosamine 6-phosphate(2-) + H2O → Acetate + D-Glucosamine 6-phosphate | cytosol | 3.5.1.25 | 537007.6.peg.2031 or 537007.6.peg.2798 | -
Glucosamine-6-Phosphate Deaminase | D-Glucosamine 6-phosphate + H2O → D-Fructose 6-phosphate + Ammonium | cytosol | 3.5.99.6 | 537007.6.peg.2799 or 537007.6.peg.817 | -
Glutamine-Fructose-6-Phosphate Transaminase | D-Fructose 6-phosphate + L-glutamine → D-Glucosamine 6-phosphate + L-glutamate | cytosol | 2.6.1.16 | 537007.6.2308.peg | -
UDP-N-Acetylglucosamine Diphosphorylase | N-Acetyl-D-glucosamine 1-phosphate + H+ + UTP → Diphosphate + UDP-N-acetyl-alpha-D-glucosamine(2-) | cytosol | 2.7.7.23 | 537007.6.1450_4_5.peg or 537007.6.1455_4_5.peg | -
UDP-N-Acetylglucosamine 4-Epimerase | UDP-N-acetyl-alpha-D-glucosamine(2-) ⇌ UDP-N-acetyl-D-galactosamine(2-) | cytosol | 5.1.3.7 | 537007.6.peg.806 | -
UDP-N-acetylglucosamine 1-carboxyvinyltransferase (EC 2.5.1.7) | Phosphoenolpyruvate + UDP-N-acetyl-alpha-D-glucosamine(2-) ⇌ phosphate + UDP-N-acetyl-3-O-(1-carboxyvinyl)-D-glucosamine | cytosol | 2.5.1.7 | 537007.6.peg.2292 or 537007.6.peg.2615 | -
UDPgalactopyranose mutase | UDP-D-galactose(2-) → UDP-D-galacto-1,4-furanose | cytosol | 5.4.99.9 | 537007.6.peg.2768 | -

Genes: 537007.6.peg.2022, 537007.6.peg.2031, 537007.6.peg.2798, 537007.6.peg.2023, 537007.6.peg.2021, 537007.6.peg.2799, 537007.6.peg.817, 537007.6.2308.peg, 537007.6.peg.806, 537007.6.peg.2292, 537007.6.peg.2615, 537007.6.1450_4_5.peg, 537007.6.1455_4_5.peg, 537007.6.peg.2768

Subsystem: Aminosugar metabolism